A KEGG organism pathway
Organism: Ascochyta rabiei (Eukaryotes > Fungi > Ascomycetes > Dothideomycetes)
The steps and any description are KEGG's general ones. This genome's genes are matched to them by orthology.

Reaction sequence 1
Step 1: 1-Phosphatidyl-D-myo-inositol => (GlcNAc)1 (Ino-P)1. UDP-N-acetyl-D-glucosamine + 1-Phosphatidyl-D-myo-inositol <=> UDP + G00143 (R05916, EC 2.4.1.198). Catalysed by phosphatidylinositol N-acetylglucosaminyltransferase subunit A: EKO05_0006997; phosphatidylinositol N-acetylglucosaminyltransferase subunit H: EKO05_0010379; phosphatidylinositol N-acetylglucosaminyltransferase subunit C: EKO05_0004489; phosphatidylinositol N-acetylglucosaminyltransferase subunit Q: EKO05_0009589; phosphatidylinositol N-acetylglucosaminyltransferase subunit P: EKO05_0002962; dolichol phosphate-mannose biosynthesis regulatory protein: EKO05_0004415.
Step 2: (GlcNAc)1 (Ino-P)1 => (GlcN)1 (Ino-P)1. G00143 + H2O <=> G00144 + Acetate (R05917, EC 3.5.1.89). Catalysed by N-acetylglucosaminylphosphatidylinositol deacetylase: EKO05_0005489.
Step 3: (GlcN)1 (Ino-P)1 => (GlcN)1 (Ino(acyl)-P)1. G00144 + Palmitoyl-CoA <=> G00145 + CoA (R05918, EC 2.3.-.-). Catalysed by glucosaminylphosphatidylinositol acyltransferase: EKO05_0003698.
Step 4: (GlcN)1 (Ino(acyl)-P)1 => (GlcN)1 (Ino(acyl)-P)1 (Man)1. Dolichyl phosphate D-mannose + G00145 <=> Dolichyl phosphate + G00146 (R05919, EC 2.4.1.-). Catalysed by GPI mannosyltransferase 1 subunit M: EKO05_0004349.
Step 5: (GlcN)1 (Ino(acyl)-P)1 (Man)1 <=> (GlcN)1 (Ino(acyl)-P)1 (Man)2. G00146 + Dolichyl phosphate D-mannose <=> G13128 + Dolichyl phosphate (R12350, EC 2.4.1.-). Catalysed by GPI mannosyltransferase 2: EKO05_0005791.
Step 6: (GlcN)1 (Ino(acyl)-P)1 (Man)2 <=> (GlcN)1 (Ino(acyl)-P)1 (Man)2 (EtN)1 (P)1. G13128 + Phosphatidylethanolamine <=> G00148 + 1,2-Diacyl-sn-glycerol (R12351, EC 2.7.-.-). Catalysed by GPI ethanolamine phosphate transferase 1: EKO05_0011190.
Step 7: (GlcN)1 (Ino(acyl)-P)1 (Man)2 (EtN)1 (P)1 => (GlcN)1 (Ino(acyl)-P)1 (Man)3 (EtN)1 (P)1. Dolichyl phosphate D-mannose + G00148 <=> Dolichyl phosphate + G00149 (R05922, EC 2.4.1.-). Catalysed by GPI mannosyltransferase 3: EKO05_0007538.
Step 8: (GlcN)1 (Ino(acyl)-P)1 (Man)3 (EtN)1 (P)1 => (GlcN)1 (Ino(acyl)-P)1 (Man)3 (EtN)2 (P)2. Phosphatidylethanolamine + G00149 <=> 1,2-Diacyl-sn-glycerol + G13044 (R08107, EC 2.7.-.-). Catalysed by GPI ethanolamine phosphate transferase 2/3 subunit F: EKO05_0005486; GPI ethanolamine phosphate transferase 3 subunit O: EKO05_0008676.
Step 9: (GlcN)1 (Ino(acyl)-P)1 (Man)3 (EtN)2 (P)2 => (GlcN)1 (Ino(acyl)-P)1 (Man)3 (EtN)3 (P)3. Phosphatidylethanolamine + G13044 <=> 1,2-Diacyl-sn-glycerol + G13152 (R12702, EC 2.7.-.-). Catalysed by GPI ethanolamine phosphate transferase 2/3 subunit F: EKO05_0005486; ethanolamine phosphate transferase 2 subunit G: EKO05_0003098.

Reaction sequence 2 (genes listed for only part of it)
Step 1: C22970 => C22971. C22970 + H2O <=> C22971 + Hexadecanoic acid (R13398, EC 3.-.-.-). Catalysed by GPI inositol-deacylase: EKO05_0000728.
Step 2: C22971 => C22963. C22971 + H2O <=> C22963 + Ethanolamine phosphate (R13399, EC 3.1.-.-). Catalysed by ethanolamine phosphate phosphodiesterase: EKO05_0002121, EKO05_0002539.
Step 3: C22963 => C22964. C22963 + H2O <=> C22964 + Unsaturated fatty acid (R13394, EC 3.1.1.-). Catalysed by post-GPI attachment to proteins factor 3: EKO05_0004661.
Step 4: C22964 => C22965. Reaction R13396. No gene is listed for this step.

Further reactions
* Dolichyl phosphate D-mannose + (GlcN)1 (Ino(acyl)-P)1 (Man)3 (EtN)1 (P)1 => (GlcN)1 (Ino(acyl)-P)1 (Man)4 (EtN)1 (P)1. Dolichyl phosphate D-mannose + G00149 <=> Dolichyl phosphate + G00140 (R07129, EC 2.4.1.-). Catalysed by GPI mannosyltransferase 4: EKO05_0003104.
* (GlcN)1 (Ino(acyl)-P)1 (Man)4 (EtN)1 (P)1 + Phosphatidylethanolamine => (GlcN)1 (Ino(acyl)-P)1 (Man)4 (EtN)2 (P)2. Phosphatidylethanolamine + G00140 <=> 1,2-Diacyl-sn-glycerol + G00141 (R05923, EC 2.7.-.-). Catalysed by GPI ethanolamine phosphate transferase 2/3 subunit F: EKO05_0005486; GPI ethanolamine phosphate transferase 3 subunit O: EKO05_0008676.
* (GlcN)1 (Ino(acyl)-P)1 (Man)4 (EtN)2 (P)2 + Phosphatidylethanolamine => (GlcN)1 (Ino(acyl)-P)1 (Man)4 (EtN)3 (P)3. Phosphatidylethanolamine + G00141 <=> 1,2-Diacyl-sn-glycerol + G00151 (R05924, EC 2.7.-.-). Catalysed by GPI ethanolamine phosphate transferase 2/3 subunit F: EKO05_0005486; ethanolamine phosphate transferase 2 subunit G: EKO05_0003098.
* C22972 => Hexadecanoic acid + C22966. C22972 + H2O <=> C22966 + Hexadecanoic acid (R12687, EC 3.-.-.-). Catalysed by GPI inositol-deacylase: EKO05_0000728.
* C22966 => C22967. C22966 + H2O <=> C22967 + Unsaturated fatty acid (R13395, EC 3.1.1.-). Catalysed by post-GPI attachment to proteins factor 3: EKO05_0004661.
* Cerotoyl-CoA + C22967 => C22968. C22967 + Cerotoyl-CoA <=> C22968 + CoA (R13397). Catalysed by membrane-bound O-acyltransferase GUP1_2: EKO05_0009827.

Other genes on the map
* EKO05_0009784: Glycosyl phosphatidyl inositol protein transamidase complex subunit [K05289]
* EKO05_0005919: glycosylphosphatidylinositol anchor biosynthesis [K05290]
* EKO05_0004112: GPI transamidase component [K05291]
* EKO05_0010691: Subunit of the glycosylphosphatidylinositol transamidase complex-like protein [K05292]
* EKO05_0004076: uncharacterized protein [K05293]
* EKO05_0009478: Protein cwh43 [K27881]

Name of this pathway: Glycosylphosphatidylinositol (GPI)-anchor biosynthesis - Ascochyta rabiei
KEGG pathway arab00563
Class: Metabolism > Glycan biosynthesis and metabolism

Cell surface proteins can be attached to the cell membrane via the glycolipid structure called glycosylphosphatidylinositol (GPI) anchor. Hundreds of GPI-anchored proteins have been identified in many eukaryotes ranging from protozoa and fungi to mammals. All protein-linked GPI anchors share a common core structure, characterized by the substructure Man (a1-4) GlcN (a1-6) myo-inositol-1P-lipid. Biosynthesis of GPI anchors proceeds in three stages: (i) preassembly of a GPI precursor in the ER membrane, (ii) attachment of the GPI to the C-terminus of a newly synthesized protein in the lumen of the ER, and (iii) lipid remodeling and/or carbohydrate side-chain modifications in the ER and the Golgi. Defects of GPI anchor biosynthesis gene result in a genetic disorder, paroxysmal nocturnal hemoglobinuria.
